RNA polymerase - Pseudomonas khavaziana
KEGG pathway pkv03020
Organism: Pseudomonas khavaziana (Prokaryotes > Bacteria > other Gammaproteobacteria > Pseudomonas)
Genes are placed on KEGG's reference pathway by orthology. The organism may not use every step.
Only part of this genome's gene assignments is listed here.
Class: Genetic Information Processing > Transcription

Genes:
  rpoA (QYQ93_26150): DNA-directed RNA polymerase subunit alpha [K03040; EC 2.7.7.6]
  rpoB (QYQ93_26310): DNA-directed RNA polymerase subunit beta [K03043; EC 2.7.7.6]
  rpoC (QYQ93_26305): DNA-directed RNA polymerase subunit beta' [K03046; EC 2.7.7.6]
  rpoZ (QYQ93_00160): DNA-directed RNA polymerase subunit omega [K03060; EC 2.7.7.6]
